# Base excision repair - Curtobacterium flaccumfaciens pv. flaccumfaciens P990
KEGG pathway cqf03410
Organism: Curtobacterium flaccumfaciens pv. flaccumfaciens P990 (Prokaryotes > Bacteria > Actinomycetota > Curtobacterium)
Genes are placed on KEGG's reference pathway by orthology. The organism may not use every step.
Class: Genetic Information Processing > Replication and repair

Base excision repair (BER) is the predominant DNA damage repair pathway for the processing of small base lesions, derived from oxidation and alkylation damages. BER is normally defined as DNA repair initiated by lesion-specific DNA glycosylases and completed by either of the two sub-pathways: short-patch BER where only one nucleotide is replaced and long-patch BER where 2-13 nucleotides are replaced. Each sub-pathway of BER relies on the formation of protein complexes that assemble at the site of the DNA lesion and facilitate repair in a coordinated fashion. This process of complex formation appears to provide an increase in specificity and efficiency to the BER pathway, thereby facilitating the maintenance of genome integrity by preventing the accumulation of highly toxic repair intermediates.

## Genes
* GBG65_14290: uracil-DNA glycosylase [K03648; EC 3.2.2.27]
* GBG65_14720: A/G-specific adenine glycosylase [K03575; EC 3.2.2.31]
* GBG65_04110: DNA-3-methyladenine glycosylase [K03652; EC 3.2.2.21]
* mutM (GBG65_13850): bifunctional DNA-formamidopyrimidine glycosylase/DNA-(apurinic or apyrimidinic site) lyase [K10563; EC 3.2.2.23, 4.2.99.18]
* GBG65_05780: Fpg/Nei family DNA glycosylase [K05522; EC 3.2.2.-, 4.2.99.18]
* GBG65_12255: Fpg/Nei family DNA glycosylase [K05522; EC 3.2.2.-, 4.2.99.18]
* GBG65_05845: DNA-3-methyladenine glycosylase 2 family protein [K13529; EC 3.2.2.21]
* GBG65_01570: DNA-3-methyladenine glycosylase I [K01246; EC 3.2.2.20]
* GBG65_00745: exodeoxyribonuclease III [K01142; EC 3.1.11.2]
* xth (GBG65_09615): exodeoxyribonuclease III [K01142; EC 3.1.11.2]
* polA (GBG65_15020): DNA polymerase I [K02335; EC 2.7.7.7]
* ligA (GBG65_11815): NAD-dependent DNA ligase LigA [K01972; EC 6.5.1.2]
